Coenzyme F420 biosynthesis in Natrinema hispanicum

Class: Cofactor biosynthesis. Proteins placed by automatic annotation (unreviewed entries).

Member: coenzyme F420-1:gamma-L-glutamate ligase (EC 6.3.2.34); coenzyme F420-0:L-glutamate ligase (EC 6.3.2.31). Genes: cofE (SAMN04488694_103288, A0A1I0BN12)
  oxidized coenzyme F420-1 + GTP + L-glutamate = oxidized coenzyme F420-2 + GDP + phosphate + H(+) [RHEA:30523]
  oxidized coenzyme F420-0 + GTP + L-glutamate = oxidized coenzyme F420-1 + GDP + phosphate + H(+) [RHEA:30555]
Member: 2-phospho-L-lactate guanylyltransferase (EC 2.7.7.68). Genes: cofC (SAMN04488694_109119, A0A1I0FX20)
  (2S)-2-phospholactate + GTP + H(+) = (2S)-lactyl-2-diphospho-5'-guanosine + diphosphate [RHEA:63424]
Member: 2-phospho-L-lactate transferase (EC 2.7.8.28). Genes: cofD (SAMN04488694_105134, A0A1G6Q1W9)
  (2S)-lactyl-2-diphospho-5'-guanosine + 7,8-didemethyl-8-hydroxy-5-deazariboflavin = oxidized coenzyme F420-0 + GMP + H(+) [RHEA:63444]
